Thiamine metabolism - Actinoalloteichus fjordicus
KEGG pathway acad00730
Organism: Actinoalloteichus fjordicus (Prokaryotes > Bacteria > Actinomycetota > Actinoalloteichus)
Derived from the reference map by orthology, which does not show that the pathway is active here.
Class: Metabolism > Metabolism of cofactors and vitamins

## Thiamine biosynthesis, prokaryotes, AIR (+ DXP/glycine) => TMP/TPP (module M00895, partly present)
1. Sulfur-carrier protein => Adenylyl-[sulfur-carrier protein]. Reaction R07459. No gene is listed for this step.
2. Adenylyl-[sulfur-carrier protein] => Thiocarboxy-[sulfur-carrier protein]. Reaction R07461. No gene is listed for this step.
3. New starting compound: Glycine => Iminoglycine. Glycine + Oxygen <=> Iminoglycine + Hydrogen peroxide (R07463, EC 1.4.3.19). Catalysed by glycine oxidase: UA74_01925.
4. 1-Deoxy-D-xylulose 5-phosphate + Iminoglycine + Thiocarboxy-[sulfur-carrier protein] => 2-[(2R,5Z)-2-Carboxy-4-methylthiazol-5(2H)-ylidene]ethyl phosphate. 1-Deoxy-D-xylulose 5-phosphate + Iminoglycine + Thiocarboxy-[sulfur-carrier protein] <=> 2-[(2R,5Z)-2-Carboxy-4-methylthiazol-5(2H)-ylidene]ethyl phosphate + Sulfur-carrier protein + 2 H2O (R10247, EC 2.8.1.10). Catalysed by thiazole synthase: UA74_01915.
5. 2-[(2R,5Z)-2-Carboxy-4-methylthiazol-5(2H)-ylidene]ethyl phosphate => 2-(2-Carboxy-4-methylthiazol-5-yl)ethyl phosphate. Reaction R09977. No gene is listed for this step.
6. New starting compound: Aminoimidazole ribotide => 4-Amino-2-methyl-5-(phosphooxymethyl)pyrimidine. Aminoimidazole ribotide + S-Adenosyl-L-methionine <=> 4-Amino-2-methyl-5-(phosphooxymethyl)pyrimidine + 5'-Deoxyadenosine + L-Methionine + Formate + CO (R03472, EC 4.1.99.17). Catalysed by phosphomethylpyrimidine synthase: UA74_01895.
7. 4-Amino-2-methyl-5-(phosphooxymethyl)pyrimidine => 4-Amino-5-hydroxymethyl-2-methylpyrimidine diphosphate. ATP + 4-Amino-2-methyl-5-(phosphooxymethyl)pyrimidine <=> ADP + 4-Amino-5-hydroxymethyl-2-methylpyrimidine diphosphate (R04509, EC 2.7.4.7). Catalysed by hydroxymethylpyrimidine/phosphomethylpyrimidine kinase: UA74_01900.
8. 4-Amino-5-hydroxymethyl-2-methylpyrimidine diphosphate + 2-(2-Carboxy-4-methylthiazol-5-yl)ethyl phosphate => Thiamin monophosphate. 4-Amino-5-hydroxymethyl-2-methylpyrimidine diphosphate + 2-(2-Carboxy-4-methylthiazol-5-yl)ethyl phosphate <=> Thiamin monophosphate + Diphosphate + CO2 (R10712, EC 2.5.1.3). Catalysed by thiamine-phosphate pyrophosphorylase: UA74_01930.
9. Thiamin monophosphate => Thiamin diphosphate. ATP + Thiamin monophosphate <=> ADP + Thiamin diphosphate (R00617, EC 2.7.4.16). Catalysed by thiamine-monophosphate kinase: UA74_25745.

## Thiamine salvage pathway, HMP/HET => TMP (module M00899, partly present)
1. 5-(2-Hydroxyethyl)-4-methylthiazole => 4-Methyl-5-(2-phosphooxyethyl)thiazole. Reaction R04448. No gene is listed for this step.
2. New starting compound: 4-Amino-5-hydroxymethyl-2-methylpyrimidine => 4-Amino-2-methyl-5-(phosphooxymethyl)pyrimidine. ATP + 4-Amino-5-hydroxymethyl-2-methylpyrimidine <=> ADP + 4-Amino-2-methyl-5-(phosphooxymethyl)pyrimidine (R03471, EC 2.7.1.49). Catalysed by hydroxymethylpyrimidine/phosphomethylpyrimidine kinase: UA74_01900.
3. 4-Amino-2-methyl-5-(phosphooxymethyl)pyrimidine => 4-Amino-5-hydroxymethyl-2-methylpyrimidine diphosphate. Reaction R04509 (UA74_01900), as in step 7 of module M00895.
4. 4-Amino-5-hydroxymethyl-2-methylpyrimidine diphosphate + 4-Methyl-5-(2-phosphooxyethyl)thiazole => Thiamin monophosphate. 4-Amino-5-hydroxymethyl-2-methylpyrimidine diphosphate + 4-Methyl-5-(2-phosphooxyethyl)thiazole <=> Diphosphate + Thiamin monophosphate (R03223, EC 2.5.1.3). Catalysed by thiamine-phosphate pyrophosphorylase: UA74_01930.

## Further reactions
Thiamin monophosphate => Thiamine. Thiamin monophosphate + H2O <=> Thiamine + Orthophosphate (R02135, EC 3.1.3.1, 3.1.3.100). Catalysed by alkaline phosphatase: UA74_14405; ribosome biogenesis GTPase / thiamine phosphate phosphatase: UA74_26470.
Thiamin diphosphate => Thiamin monophosphate. Thiamin diphosphate + H2O <=> Thiamin monophosphate + Orthophosphate (R00615, EC 3.6.1.-). Catalysed by ribosome biogenesis GTPase / thiamine phosphate phosphatase: UA74_26470.
Thiamin diphosphate => Thiamin triphosphate. Thiamin diphosphate + ADP <=> Thiamin triphosphate + AMP (R11319, EC 2.7.4.3). Catalysed by adenylate kinase: UA74_03100.
Thiamine => 4-Amino-5-hydroxymethyl-2-methylpyrimidine + 5-(2-Hydroxyethyl)-4-methylthiazole. Thiamine + H2O <=> 4-Amino-5-hydroxymethyl-2-methylpyrimidine + 5-(2-Hydroxyethyl)-4-methylthiazole + H+ (R02133, EC 3.5.99.2). Catalysed by thiaminase (transcriptional activator TenA): UA74_10965.
4-Amino-5-aminomethyl-2-methylpyrimidine => 4-Amino-5-hydroxymethyl-2-methylpyrimidine. 4-Amino-5-aminomethyl-2-methylpyrimidine + H2O <=> 4-Amino-5-hydroxymethyl-2-methylpyrimidine + Ammonia (R09993, EC 3.5.99.2). Catalysed by thiaminase (transcriptional activator TenA): UA74_10965.
D-Glyceraldehyde 3-phosphate + Pyruvate => 1-Deoxy-D-xylulose 5-phosphate. Pyruvate + D-Glyceraldehyde 3-phosphate <=> 1-Deoxy-D-xylulose 5-phosphate + CO2 (R05636, EC 2.2.1.7). Catalysed by 1-deoxy-D-xylulose-5-phosphate synthase: UA74_08505, UA74_16385.
[Enzyme]-cysteine + L-Cysteine => [Enzyme]-S-sulfanylcysteine. [Enzyme]-cysteine + L-Cysteine <=> [Enzyme]-S-sulfanylcysteine + L-Alanine (R07460, EC 2.8.1.7). Catalysed by cysteine desulfurase: UA74_06445.
